MapMan bin: Protein translocation > mitochondrion > inner mitochondrion membrane TIM translocation system > phosphatase component Tim50
Species: Lonicera japonica
Database: MapMan bin assignment (PLAZA 5.0)
Identifier: 23.2.3.7
Parent bin: Protein translocation > mitochondrion > inner mitochondrion membrane TIM translocation system

Genes assigned to this bin (2):
- Lj3A846G58
- Lj6C707T17
